# RNA polymerase - Yersinia kristensenii
KEGG pathway yki03020
Organism: Yersinia kristensenii (Prokaryotes > Bacteria > Enterobacteria > Yersinia)
Projected from a reference pathway through KEGG orthologs, so not all of it need apply to this organism.
Class: Genetic Information Processing > Transcription

## Genes
rpoB (HRD70_02760): DNA-directed RNA polymerase subunit beta [K03043; EC 2.7.7.6]
rpoC (HRD70_02755): DNA-directed RNA polymerase subunit beta' [K03046; EC 2.7.7.6]
rpoA (HRD70_02945): DNA-directed RNA polymerase subunit alpha [K03040; EC 2.7.7.6]
rpoZ (HRD70_04695): DNA-directed RNA polymerase subunit omega [K03060; EC 2.7.7.6]
